Organism: Pseudomonas helleri. Proteins placed by automatic annotation (unreviewed entries).

Sub-pathway: glycolate from 2-phosphoglycolate
Step 1 of 1: phosphoglycolate phosphatase (EC 3.1.3.18). Genes: GHO30_05040 (A0A6I1WMZ7)
  2-phosphoglycolate + H2O = glycolate + phosphate [RHEA:14369]

Pathway: glycolate biosynthesis (organic acid metabolism) in Pseudomonas helleri.
